Organism: Opitutus terrae PB90-1, genome GCF_000019965.1 (Verrucomicrobiota); 8 of 12 orthologous groups of one pathway present.

- AtpA, FoF1-type ATP synthase, alpha subunit (COG0056; EC 7.1.2.2): OTER_RS04420 (WP_012373703.1, 508 aa)
- AtpD, FoF1-type ATP synthase, beta subunit (COG0055; EC 7.1.2.2): OTER_RS04410 (WP_012373701.1, 472 aa)
- AtpG, FoF1-type ATP synthase, gamma subunit (COG0224; EC 7.1.2.2): OTER_RS04415 (WP_012373702.1, 294 aa)
- AtpH, FoF1-type ATP synthase, delta subunit (COG0712; EC 7.1.2.2): OTER_RS04425 (WP_012373704.1, 131 aa)
- AtpC, FoF1-type ATP synthase, epsilon subunit (COG0355; EC 7.1.2.2): OTER_RS04405 (WP_012373700.1, 135 aa)
- AtpB, FoF1-type ATP synthase, membrane subunit a (COG0356; EC 7.1.2.2): OTER_RS04440 (WP_237702444.1, 319 aa)
- AtpF, FoF1-type ATP synthase, membrane subunit b or b' (COG0711; EC 7.1.2.2): OTER_RS04430 (WP_012373705.1, 185 aa)
- AtpE, FoF1-type ATP synthase, membrane subunit c/Archaeal/vacuolar-type H+-ATPase, subunit K (COG0636; EC 7.1.2.2): OTER_RS04435 (WP_012373706.1, 69 aa)
Not found in this genome: AtpI (COG3312), AtpZ (COG5336), Atp1 (COG5756), AtpR (COG5757)

Pathway or system: FoF1-type ATP synthase.
